arachidonate biosynthesis IV (8-detaturase, lower eukaryotes)

Organism: Phaseolus vulgaris
Source: CommonbeanCyc enzyme list, placed on PMN pathways by enzyme name (computationally predicted pathway/genome database)

Reaction steps:
1. malonyl-CoA + linoleoyl-CoA + H+ => (11Z,14Z)-3-oxoicosadienoyl-CoA + CO2 + coenzyme A (EC 2.3.1.199; RXN-16094)
   no enzyme is linked to this step in the database
2. (11Z,14Z)-3-oxoicosadienoyl-CoA + NADPH + H+ => (3R)-hydroxy-(11Z,14Z)-icosa-11,14-dienoyl-CoA + NADP+ (EC 1.1.1.330; RXN-16095)
   no enzyme is linked to this step in the database
3. (3R)-hydroxy-(11Z,14Z)-icosa-11,14-dienoyl-CoA => (2E, 11Z,14Z)-icosa-2,11,14-trienoyl-CoA + H2O (EC 4.2.1.134; RXN-16096)
   no enzyme is linked to this step in the database
4. (2E, 11Z,14Z)-icosa-2,11,14-trienoyl-CoA + NADPH + H+ => (11Z,14Z)-icosa-11,14-dienoyl-CoA + NADP+ (EC 1.3.1.93; RXN-16097)
   no enzyme is linked to this step in the database
5. (11Z,14Z)-icosa-11,14-dienoyl-CoA + a glycerolipid => a [glycerolipid]-(11Z,14Z)-icosa-11,14-dienoate + coenzyme A (EC 2.3.1; RXN-16098)
   no enzyme is linked to this step in the database
6. a [glycerolipid]-(11Z,14Z)-icosa-11,14-dienoate + dioxygen + 2 ferrocytochrome b5 + 2 H+ => a [glycerolipid]-di-homo-γ-linolenate + 2 H2O + 2 ferricytochrome b5 (EC 1.14.19.4; RXN-16099)
   enzyme: icosadienoyl-lipid 8-desaturase, encoded by Phvul.001G036200
7. a [glycerolipid]-di-homo-γ-linolenate + 2 ferrocytochrome b5 + dioxygen + 2 H+ => a [glycerolipid]-arachidonate + 2 ferricytochrome b5 + 2 H2O (EC 1.14.19.30; RXN-8346)
   no enzyme is linked to this step in the database

Genes (1): Phvul.001G036200

Identifier: PWY-7601
Pathway class: Arachidonate Biosynthesis
Evidence in the reference record: computational

Summary (from the reference record of this pathway):
Summary from MetaCyc:

General Background

Long-chain polyunsaturated fatty acids (PUFAs) are fatty acid that have 13 or more carbon atoms and contain more than one double bond in their backbone. Mammals require PUFAs, and most can convert certain PUFAs to other forms, but all mammals depend on certain PUFAs in their diet. Those are called essential fatty acids, and are classified as either ω3 or ω6 fatty acids, depending on the distance of the last double bond from the end of the molecule.

PUFAs are not commonly found in higher plants, which typically produce saturated and mono-unsaturated long chain fatty acids as common constituents of their lipids. They are produced by many algae, lower ukaryotes, mosses and ferns, where they are found in all major glycerol lipids and represent major constituents of membranes [PMID 16728405]. They are also produced by some marine bacteria that are adapted to cold temperatures and high pressure.

Arachidonate (arachidonic acid) is a polyunsaturated ω-6 fatty acid with a 20-carbon chain and four cis-double bonds. It is produced de novo at high levels by mosses, by some lower eukaryotes (e.g. Euglena), and by some marine bacteria adapted to low temperatures and high pressures.

About this Pathway

The most common arachidonate synthesis pathway is the 6-desaturase/Δ6-elongase pathway, in which linoleate is first desaturated by a 6-desaturase to yield γ-linolenate, followed by a Δ6-elongation to produce di-homo-γ-linolenate and a second desaturation by a 5-desaturase to form arachidonate (see for example arachidonate biosynthesis I (6-desaturase, lower eukaryotes)). However, some of the organisms that produce arachidonate lack a 6-desaturase and utilize an alternative pathway that includes a Δ9 elongase and an 8-desaturase, as described in this pathway [PMID 10328826].

The Δ8 pathway has been described in the ciliated protozoan Tetrahymena pyriformis [PMID 5961271], in the soil amoebae Acanthamoeba sp. [PMID 4309952], in euglenoid species [PMID 14216427] and in the microalga Rebecca salina [PMID 17291553]. Interestingly, it has also been described in rat and human testis ([PMID 588579, 459715], but not in healthy breast tissue or brain.

See also icosapentaenoate biosynthesis V (8-desaturase, lower eukaryotes).
